Organism: Chondrus crispus
Source: MapMan bin assignment (Mercator4 X4, Ensembl Plants 39)

Genes assigned to this bin (1):
- CHC_T00010150001 (DNA polymerase type I with a mitochondrial signal peptide)

MapMan bin: Cell cycle > organelle machineries > DNA replication > DNA polymerase POP
Identifier: 13.5.1.1
Parent bin: Cell cycle > organelle machineries > DNA replication
